Pyridoxal 5'-phosphate salvage in Pseudomonas mucidolens

Class: Cofactor metabolism. Proteins placed by automatic annotation (unreviewed entries).

Sub-pathway: pyridoxal 5'-phosphate from pyridoxal
Step 1 of 1: pyridoxal kinase (EC 2.7.1.35). Genes: pdxY (SAMN05216202_4674, A0A1H2NU06)
  pyridoxal + ATP = pyridoxal 5'-phosphate + ADP + H(+) [RHEA:10224]

Sub-pathway: pyridoxal 5'-phosphate from pyridoxine 5'-phosphate
Step 1 of 1: pyridoxal 5'-phosphate synthase (EC 1.4.3.5). Genes: pdxH (SAMN05216202_1727, A0A1H2MH53), pdxH (SAMN05216202_3369, A0A1H2NB93)
  pyridoxine 5'-phosphate + O2 = pyridoxal 5'-phosphate + H2O2 [RHEA:15149]
  pyridoxamine 5'-phosphate + O2 + H2O = pyridoxal 5'-phosphate + H2O2 + NH4(+) [RHEA:15817]
